EMBL GEMs Pseudomonas guineae LMG 24016: Fatty acid activation
Organism: Pseudomonas guineae LMG 24016
3 reactions and 2 genes.
The model file names no subsystems; reactions are grouped by the subsystem or pathway that their identifiers have in BiGG, VMH, KEGG or MetaCyc, so a group may be only a fragment of its pathway.

1. Fatty acid  CoA ligase  hexadecanoate (FACOAL160), EC 6.2.1.3
   ATP + Coenzyme A + Hexadecanoate (n-C16:0) → AMP + Palmitoyl-CoA (n-C16:0CoA) + Diphosphate  (cytosol)
   Genes: WP_090242019.1 or WP_090243199.1

2. Fatty acid  CoA ligase  hexadecenoate (FACOAL161)
   ATP + Coenzyme A + Hexadecenoate (n-C16:1) → AMP + Hexadecenoyl-CoA (n-C16:1CoA) + Diphosphate  (cytosol)
   Genes: WP_090243199.1

3. Fatty acid  CoA ligase  octadecenoate (FACOAL181)
   ATP + Coenzyme A + Octadecenoate (n-C18:1) → AMP + Octadecenoyl-CoA (n-C18:1CoA) + Diphosphate  (cytosol)
   Genes: WP_090243199.1